# Cyanoamino acid metabolism - Corynebacterium hindlerae
KEGG pathway chin00460
Organism: Corynebacterium hindlerae (Prokaryotes > Bacteria > Actinomycetota > Corynebacterium)
The steps and any description are KEGG's general ones. This genome's genes are matched to them by orthology.
Class: Metabolism > Metabolism of other amino acids

Reactions
  L-Asparagine => L-Aspartate. L-Asparagine + H2O <=> L-Aspartate + Ammonia (R00485, EC 3.5.1.1). Catalysed by L-asparaginase: J5O04_06275, J5O04_06705.
  Glycine <=> L-Serine. 5,10-Methylenetetrahydrofolate + Glycine + H2O <=> Tetrahydrofolate + L-Serine (R00945, EC 2.1.2.1). Catalysed by glycine hydroxymethyltransferase: J5O04_05890.
